Organism: Salinarimonas soli. Proteins placed by automatic annotation (unreviewed entries).

Member: glycerol-3-phosphate dehydrogenase [NAD(P)(+)] (EC 1.1.1.94); glycerol-3-phosphate dehydrogenase (NAD(+)) (EC 1.1.1.8). Genes: gpsA (F0L46_07965, A0A5B2VHV1)
  sn-glycerol 3-phosphate + NAD(+) = dihydroxyacetone phosphate + NADH + H(+) [RHEA:11092]
  sn-glycerol 3-phosphate + NADP(+) = dihydroxyacetone phosphate + NADPH + H(+) [RHEA:11096]

Pathway: glycerophospholipid metabolism (membrane lipid metabolism) in Salinarimonas soli.
